L-tryptophan degradation via kynurenine pathway in Nocardioides euryhalodurans

Class: Amino-acid degradation. Proteins placed by automatic annotation (unreviewed entries).

Sub-pathway: L-kynurenine from L-tryptophan
Step 1 of 2: tryptophan 2,3-dioxygenase (EC 1.13.11.11). Genes: kynA (EXE57_01055, A0A4P7GGY8)
  L-tryptophan + O2 = N-formyl-L-kynurenine [RHEA:24536]
